ergotamine biosynthesis in Penicillium fuscoglaucum
Subsystem of Pfuscoglaucum (Penicillium-GEMs), a genome-scale metabolic model of Penicillium fuscoglaucum. It holds 7 reactions and 11 genes.
The model file names no subsystems; reactions are grouped by the subsystem or pathway that their identifiers have in BiGG, VMH, KEGG or MetaCyc, so a group may be only a fragment of its pathway.

1. no name RXN-13469 (RXN-13469)
   chanoclavine-I aldehyde → 6,8-dimethyl-6,7,8,9-tetradehydroergoline + H2O  (CCO-CYTOSOL)
   Genes: unknown gene

2. no name ENZRXN-20486 (RXN-11390)
   H+ + NADPH + 6,8-dimethyl-6,7,8,9-tetradehydroergoline → agroclavine + NADP+  (CCO-CYTOSOL)
   Genes: unknown gene

3. argoclavine monooxygenase (RXN-11411)
   agroclavine + oxygen + H+ + NADPH → NADP+ + H2O + elymoclavine  (CCO-CYTOSOL)
   Genes: unknown gene

4. no name ENZRXN-20510 (RXN-13483)
   oxygen + elymoclavine + H+ + NADPH → NADP+ + elymoclavine aldehyde + 2 H2O  (CCO-CYTOSOL)
   Genes: PfusFM041S036-1g06495

5. no name ENZRXN-17799 (RXN-11394)
   elymoclavine aldehyde + oxygen + NADPH → paspalate + NADP+ + H2O  (CCO-CYTOSOL)
   Genes: PfusFM041S036-1g06495

6. paspalate isomerase (RXN-11395)
   paspalate → lysergate  (CCO-CYTOSOL)
   Genes: unknown gene

7. no name ENZRXN-17785 (RXN-11399)
   an oxidized electron acceptor + L-proline + L-alanine + lysergate + H+ + L-phenylalanine → ergotamine + a reduced electron acceptor + 3 H2O  (CCO-CYTOSOL)
   Genes: (PfusFM041S040-2g07036 or PfusFM041S014-2g03276 or PfusFM041S115-1g11928 or PfusFM041S111-1g11754 or PfusFM041S013-3g03175 or PfusFM041S041-1g07090 or PfusFM041S208-1g13923 or PfusFM041S021-2g04477) and (PfusFM041S004-2g01196 or PfusFM041S208-1g13923 or PfusFM041S122-1g12169)